Glycerol degradation via glycerol kinase pathway in Geomicrobium halophilum

Class: Polyol metabolism. Proteins placed by automatic annotation (unreviewed entries).

Sub-pathway: sn-glycerol 3-phosphate from glycerol
Step 1 of 1: glycerol kinase (EC 2.7.1.30). Genes: glpK (HNR44_000136, A0A841PH16)
  glycerol + ATP = sn-glycerol 3-phosphate + ADP + H(+) [RHEA:21644]

Sub-pathway: glycerone phosphate from sn-glycerol 3-phosphate (anaerobic route)
Step 1 of 1: glycerol-3-phosphate dehydrogenase (EC 1.1.5.3). Genes: HNR44_000137 (A0A841PZM4)
  a quinone + sn-glycerol 3-phosphate = dihydroxyacetone phosphate + a quinol [RHEA:18977]
